Organism: Oryza rufipogon
Source: OrufipogonCyc enzyme list, placed on PMN pathways by enzyme name (computationally predicted pathway/genome database)

Steps:
1. UDP-α-D-glucose => H2O + UDP-4-dehydro-6-deoxy-α-D-glucose (EC 4.2.1.76)
   enzyme: UDP-glucose 4,6-dehydratase, encoded by ORUFI02G15880, ORUFI12G05560, ORUFI03G13200
2. UDP-4-dehydro-6-deoxy-α-D-glucose <=> UDP-4-dehydro-β-L-rhamnose (EC 5.1.3)
   enzyme: UDP-4-dehydro-6-deoxy-alpha-D-glucose 3,5-epimerase, encoded by ORUFI02G15880, ORUFI02G29320, ORUFI12G05560, ORUFI03G13200
3. UDP-4-dehydro-β-L-rhamnose + NADPH + H+ => UDP-β-L-rhamnose + NADP+ (EC 1.1.1)
   enzyme: UDP-4-keto-rhamnose-4-keto-reductase, encoded by ORUFI02G15880, ORUFI02G29320, ORUFI12G05560, ORUFI03G13200
4. UDP-α-D-glucose + H2O + 2 NAD+ => UDP-α-D-glucuronate + 2 NADH + 3 H+ (EC 1.1.1.22)
   enzyme: UDP-glucose 6-dehydrogenase, encoded by ORUFI04G24590, ORUFI03G03430, ORUFI12G11900, ORUFI03G22730, ORUFI03G26260, ORUFI03G36230
5. UDP-α-D-glucuronate + H+ => UDP-α-D-xylose + CO2 (EC 4.1.1.35)
   enzyme: UDP-xylose synthase, encoded by ORUFI03G13170, ORUFI03G13380, ORUFI05G14600, ORUFI01G39870, ORUFI01G41240, ORUFI07G27050, ORUFI01G48750
6. H+ + UDP-α-D-glucuronate => UDP-D-apiose + CO2 (EC 4.1.1)
7. UDP-α-D-glucuronate => UDP-α-D-galacturonate (EC 5.1.3.6)
   enzyme: UDP-glucuronate 4-epimerase, encoded by ORUFI06G05840, ORUFI09G16790, ORUFI02G37020, ORUFI03G10890, ORUFI08G23640
8. UDP-α-D-xylose <=> UDP-β-L-arabinopyranose (EC 5.1.3.5)
   enzyme: UDP-xylose 4-epimerase, encoded by ORUFI07G02310, ORUFI04G27070, ORUFI08G02100

Genes (25): ORUFI02G15880, ORUFI12G05560, ORUFI03G13200, ORUFI02G29320, ORUFI04G24590, ORUFI03G03430, ORUFI12G11900, ORUFI03G22730, ORUFI03G26260, ORUFI03G36230, ORUFI03G13170, ORUFI03G13380, ORUFI05G14600, ORUFI01G39870, ORUFI01G41240, ORUFI07G27050, ORUFI01G48750, ORUFI06G05840, ORUFI09G16790, ORUFI02G37020, ORUFI03G10890, ORUFI08G23640, ORUFI07G02310, ORUFI04G27070, ORUFI08G02100

The pathway described above is: UDP-sugars interconversion

Identifier: PWY-5114
Pathway class: Metabolite Interconversion; UDP-sugar Biosynthesis
Sub-pathways: UDP-α-D-galacturonate biosynthesis I (from UDP-D-glucuronate); UDP-α-D-xylose biosynthesis; UDP-β-L-arabinose biosynthesis I (from UDP-α-D-xylose); UDP-β-L-rhamnose biosynthesis
Linked pathways: UDP-α-D-galacturonate -> UDP-α-D-galacturonate biosynthesis II (from D-galacturonate); UDP-β-L-arabinopyranose -> UDP-β-L-arabinose biosynthesis II (from β-L-arabinose)
Evidence in the reference record: computational

Summary (from the reference record of this pathway):
This super-pathway shows the interconnectivity of UDP-sugars in plants. For additional details on the various sugars, see the individual subpathways.
